Organism: Staphylococcus rostri. Proteins placed by automatic annotation (unreviewed entries).

Member: preQ1 synthase (EC 1.7.1.13). Genes: queF (CD122_04500, A0A2K3YSS9)
  7-aminomethyl-7-carbaguanine + 2 NADP(+) = 7-cyano-7-carbaguanine + 2 NADPH + 3 H(+) [RHEA:13409]
Member: tRNA-guanosine(34) preQ1 transglycosylase (EC 2.4.2.29). Genes: tgt (CD122_10220, A0A2K3YHR9)
  7-aminomethyl-7-carbaguanine + guanosine(34) in tRNA = 7-aminomethyl-7-carbaguanosine(34) in tRNA + guanine [RHEA:24104]
Member: S-adenosylmethionine:tRNA ribosyltransferase-isomerase (EC 2.4.99.17). Genes: queA (CD122_10215, A0A2K3YHT7)
  7-aminomethyl-7-carbaguanosine(34) in tRNA + S-adenosyl-L-methionine = epoxyqueuosine(34) in tRNA + adenine + L-methionine + 2 H(+) [RHEA:32155]
Member: epoxyqueuosine reductase (EC 1.17.99.6). Genes: queH (CD122_00570, A0A2K3YYT1)
  epoxyqueuosine(34) in tRNA + AH2 = queuosine(34) in tRNA + A + H2O [RHEA:32159]

Pathway: tRNA-queuosine biosynthesis (trna modification) in Staphylococcus rostri.
